Organism: Triticum dicoccoides
Source: MapMan bin assignment (PLAZA 5.0)

Genes assigned to this bin (2):
- LOC119327942 (importin-9-like)
- TRIDC7BG017150

MapMan bin: Protein translocation > nucleus > nucleocytoplasmic transport > cargo receptor activities > import karyopherin (IMB5)
Identifier: 23.5.1.2.6
Parent bin: Protein translocation > nucleus > nucleocytoplasmic transport > cargo receptor activities
